# Amino acid metabolism > biosynthesis > aspartate family > aspartate-derived amino acids > methionine > salvage pathway > trifunctional methylthioribulose-1-phosphate dehydratase/enolase/phosphatase (DEP)

Organism: Utricularia gibba
Source: MapMan bin assignment (PLAZA 5.0)

Genes assigned to this bin (1):
- unitig_578.g15672

Identifier: 4.1.2.2.6.4.4
Parent bin: Amino acid metabolism > biosynthesis > aspartate family > aspartate-derived amino acids > methionine > salvage pathway
